Blood group systems biosynthesis

Organism: Drosophila melanogaster
Source: Reactome R-DME-9033658; GO: oligosaccharide biosynthetic process (GO:0009312)

Inferred computationally, by protein orthology, from the curated human pathway; names of forms and residue numbers follow that pathway's proteins.

Parent pathway: Carbohydrate metabolism
Sub-pathways:
- Lewis blood group biosynthesis

Evidence (PubMed): 28031957, 27599872, 10791886, 24120598, 20308598, 25696886, 23716146, 17755773, 26875891, 29093749, 10880463

Participating genes (sub-pathways included) (7): CG30036, CG30037, CG3038, FucTA, GalT1, brn, vls